A KEGG organism pathway
Organism: Bacillus selenitireducens (Prokaryotes > Bacteria > Bacilli > Salisediminibacterium)
Genes are placed on KEGG's reference pathway by orthology. The organism may not use every step.

Interactions and regulation (reference wiring, genes placed by orthology):
  Bsel_2446 [iscS]/Bsel_2932 [iscS] activates Bsel_2866 [TST]/Bsel_3279 [TST].
  Bsel_2446 [iscS]/Bsel_2932 [iscS] activates Bsel_2785 [tusA].
  Bsel_1524 [moaD]/Bsel_2216 [moaD] binds Bsel_2312 [moeB].
  Bsel_1524 [moaD]/Bsel_2216 [moaD] activates Bsel_1525 [MOCS2B].
  Bsel_2446 [iscS]/Bsel_2932 [iscS] activates Bsel_2312 [moeB].
  Bsel_2691 [thiS] activates Bsel_2689 [thiF].

Genes:
  Bsel_2446: Cysteine desulfurase [K04487; EC 2.8.1.7]
  Bsel_2932: aminotransferase class V [K04487; EC 2.8.1.7]
  Bsel_2866: Rhodanese domain protein [K01011; EC 2.8.1.1, 2.8.1.2]
  Bsel_3279: Rhodanese domain protein [K01011; EC 2.8.1.1, 2.8.1.2]
  Bsel_2785: SirA family protein [K04085; EC 2.8.1.-]
  Bsel_2445: tRNA (5-methylaminomethyl-2-thiouridylate)-methyltransferase [K00566; EC 2.8.1.13]
  Bsel_1525: molybdopterin biosynthesis MoaE protein [K03635; EC 2.8.1.12]
  Bsel_1914: molybdenum cofactor biosynthesis protein A [K03639; EC 4.1.99.22]
  Bsel_1524: molybdopterin converting factor, subunit 1 [K03636]
  Bsel_2216: MoaD family protein [K03636]
  Bsel_2312: UBA/THIF-type NAD/FAD binding protein [K21029; EC 2.7.7.80]
  Bsel_0554: molybdenum cofactor biosynthesis protein C [K03637; EC 4.6.1.17]
  Bsel_2173: molybdenum cofactor synthesis domain protein [K03638; EC 2.7.7.75]
  Bsel_2691: thiamine biosynthesis protein ThiS [K03154]
  Bsel_2689: UBA/THIF-type NAD/FAD binding protein [K03148; EC 2.7.7.73]

The pathway described above: Sulfur relay system - Bacillus selenitireducens
KEGG pathway bse04122
Class: Genetic Information Processing > Folding, sorting and degradation

Ubiquitin and ubiquitin-like proteins (Ubls) are signalling messengers that control many cellular functions, such as cell proliferation, apoptosis, and DNA repair. It is suggested that Ub-protein modification evolved from prokaryotic sulfurtransfer systems. Molybdenum cofactor (Moco) and thiamin are sulfur-containing cofactors whose biosynthesis includes a key sulfur transfer step that uses unique sulfur carrier proteins, MoaD and ThiS. Ubiquitin, MoaD, and ThiS are all structurally related proteins whose C-termini are activated through adenylation by homologous E1-like enzymes. s2T biosynthesis may share similar chemistry with Moco and thiamin synthesis. In Saccharomyces cerevisiae, Urm1 and Uba4 function as part of a ubl protein conjugation system, though they have sequence homology to bacterial sulfur-transfer enzymes and the ability to function in sulfur transfer.
